Organism: Capnocytophaga felis. Proteins placed by automatic annotation (unreviewed entries).

Sub-pathway: glycine from L-serine
Step 1 of 1: glycine hydroxymethyltransferase (EC 2.1.2.1). Genes: glyA (RCZ01_15530, A0A5M4B9F5)
  (6R)-5,10-methylene-5,6,7,8-tetrahydrofolate + glycine + H2O = (6S)-5,6,7,8-tetrahydrofolate + L-serine [RHEA:15481]

Pathway: glycine biosynthesis (amino-acid biosynthesis) in Capnocytophaga felis.
